UMP biosynthesis via de novo pathway in Mycobacterium kyorinense

Class: Pyrimidine metabolism. Proteins placed by automatic annotation (unreviewed entries).

Sub-pathway: (S)-dihydroorotate from bicarbonate
Step 1 of 3: carbamoyl-phosphate synthase (glutamine-hydrolyzing) (EC 6.3.5.5); glutaminase (EC 3.5.1.2). Genes: carA (AWC14_19820, A0A1X1YHP2)
  hydrogencarbonate + L-glutamine + 2 ATP + H2O = carbamoyl phosphate + L-glutamate + 2 ADP + phosphate + 2 H(+) [RHEA:18633]
  L-glutamine + H2O = L-glutamate + NH4(+) [RHEA:15889]
Step 1 of 3: carbamoyl-phosphate synthase (glutamine-hydrolyzing) (EC 6.3.5.5); carbamoyl-phosphate synthase (ammonia) (EC 6.3.4.16). Genes: carB (AWC14_19815, A0A1X1YHN3)
  hydrogencarbonate + L-glutamine + 2 ATP + H2O = carbamoyl phosphate + L-glutamate + 2 ADP + phosphate + 2 H(+) [RHEA:18633]
  hydrogencarbonate + NH4(+) + 2 ATP = carbamoyl phosphate + 2 ADP + phosphate + 2 H(+) [RHEA:18029]
Step 2 of 3: aspartate carbamoyltransferase (EC 2.1.3.2). Genes: pyrB (AWC14_19835, A0A1X1YHX4)
  carbamoyl phosphate + L-aspartate = N-carbamoyl-L-aspartate + phosphate + H(+) [RHEA:20013]
Step 3 of 3: dihydroorotase (EC 3.5.2.3). Genes: pyrC (AWC14_19830, A0A1X1YHN8)
  (S)-dihydroorotate + H2O = N-carbamoyl-L-aspartate + H(+) [RHEA:24296]

Sub-pathway: orotate from (S)-dihydroorotate (quinone route)
Step 1 of 1: dihydroorotate dehydrogenase (quinone) (EC 1.3.5.2). Genes: pyrD (AWC14_24345, A0A1X1Y9Z3)
  (S)-dihydroorotate + a quinone = orotate + a quinol [RHEA:30187]

Sub-pathway: UMP from orotate
Step 1 of 2: orotate phosphoribosyltransferase (EC 2.4.2.10). Genes: pyrE (AWC14_09935, A0A1X1XQQ7)
  orotidine 5'-phosphate + diphosphate = orotate + 5-phospho-alpha-D-ribose 1-diphosphate [RHEA:10380]
Step 2 of 2: orotidine-5'-phosphate decarboxylase (EC 4.1.1.23). Genes: pyrF (AWC14_19810, A0A1X1YHW9)
  orotidine 5'-phosphate + H(+) = UMP + CO2 [RHEA:11596]
